One carbon pool by folate - Leptothrix cholodnii
KEGG pathway lch00670
Organism: Leptothrix cholodnii (Prokaryotes > Bacteria > Betaproteobacteria > Leptothrix)
Projected from a reference pathway through KEGG orthologs, so not all of it need apply to this organism.
Class: Metabolism > Metabolism of cofactors and vitamins

[C1-unit interconversion, prokaryotes (module M00140, partly present)]
1) Tetrahydrofolate <=> 5,10-Methylenetetrahydrofolate. 5,10-Methylenetetrahydrofolate + Glycine + H2O <=> Tetrahydrofolate + L-Serine (R00945, EC 2.1.2.1). Catalysed by glycine hydroxymethyltransferase: Lcho_2927.
2) 5,10-Methylenetetrahydrofolate <=> 5,10-Methenyltetrahydrofolate. 5,10-Methylenetetrahydrofolate + NADP+ <=> 5,10-Methenyltetrahydrofolate + NADPH (R01220, EC 1.5.1.5). Catalysed by methylenetetrahydrofolate dehydrogenase (NADP+) / methenyltetrahydrofolate cyclohydrolase: Lcho_0175, Lcho_1643.
3) 5,10-Methenyltetrahydrofolate <=> 10-Formyltetrahydrofolate. 5,10-Methenyltetrahydrofolate + H2O <=> 10-Formyltetrahydrofolate + H+ (R01655, EC 3.5.4.9). Catalysed by methylenetetrahydrofolate dehydrogenase (NADP+) / methenyltetrahydrofolate cyclohydrolase: Lcho_0175, Lcho_1643.
4) 10-Formyltetrahydrofolate <=> Tetrahydrofolate. Reaction R00943. No gene is listed for this step.

[Methionine degradation (module M00035, partly present)]
1) L-Methionine => S-Adenosyl-L-methionine. Orthophosphate + Diphosphate + S-Adenosyl-L-methionine <=> ATP + L-Methionine + H2O (R00177, EC 2.5.1.6). Catalysed by S-adenosylmethionine synthetase: Lcho_0126.
2) S-Adenosyl-L-methionine => S-Adenosyl-L-homocysteine. Reaction R04858. No gene is listed for this step.
3) S-Adenosyl-L-homocysteine => L-Homocysteine. S-Adenosyl-L-homocysteine + H2O <=> Adenosine + L-Homocysteine (R00192, EC 3.13.2.1). Catalysed by adenosylhomocysteinase: Lcho_0119.
4) L-Serine + L-Homocysteine => L-Cystathionine. Reaction R01290. No gene is listed for this step.

[Further reactions]
* 5-Methyltetrahydrofolate <=> Tetrahydrofolate. 5-Methyltetrahydrofolate + L-Homocysteine <=> Tetrahydrofolate + L-Methionine (R00946, EC 2.1.1.13). Catalysed by 5-methyltetrahydrofolate--homocysteine methyltransferase: Lcho_3268, Lcho_3270.
* Tetrahydrofolate <=> 5,10-Methylenetetrahydrofolate. [Protein]-S8-aminomethyldihydrolipoyllysine + Tetrahydrofolate <=> Dihydrolipoylprotein + 5,10-Methylenetetrahydrofolate + Ammonia (R04125, EC 2.1.2.10). Catalysed by glycine cleavage system T protein (aminomethyltransferase): Lcho_1561.
* 5,10-Methylenetetrahydrofolate <=> Dihydrofolate. dUMP + 5,10-Methylenetetrahydrofolate <=> Dihydrofolate + dTMP (R02101, EC 2.1.1.45). Catalysed by thymidylate synthase: Lcho_1260.
* Dihydrofolate <=> Tetrahydrofolate. Tetrahydrofolate + NAD+ <=> Dihydrofolate + NADH + H+ (R00936, EC 1.5.1.3). Catalysed by dihydrofolate reductase: Lcho_1259.
* Dihydrofolate <=> Tetrahydrofolate. Tetrahydrofolate + NADP+ <=> Dihydrofolate + NADPH + H+ (R00939, EC 1.5.1.3). Catalysed by dihydrofolate reductase: Lcho_1259.
* 5,10-Methylenetetrahydrofolate => 5-Methyltetrahydrofolate. 5-Methyltetrahydrofolate + NAD+ <=> 5,10-Methylenetetrahydrofolate + NADH + H+ (R07168, EC 1.5.1.54). Catalysed by methylenetetrahydrofolate reductase (NADH): Lcho_0117.
* 5,10-Methenyltetrahydrofolate => Folinic acid. Folinic acid <=> 5,10-Methenyltetrahydrofolate + H2O (R02300, EC 2.1.2.10). Catalysed by glycine cleavage system T protein (aminomethyltransferase): Lcho_1561.
* Folinic acid => 5,10-Methenyltetrahydrofolate. ATP + Folinic acid + H+ <=> ADP + Orthophosphate + 5,10-Methenyltetrahydrofolate (R02301, EC 6.3.3.2). Catalysed by 5-formyltetrahydrofolate cyclo-ligase: Lcho_0115.
* 5,10-Methenyltetrahydrofolate => Tetrahydrofolate. 5'-Phosphoribosylglycinamide + 5,10-Methenyltetrahydrofolate + H2O <=> 5'-Phosphoribosyl-N-formylglycinamide + Tetrahydrofolate (R04326, EC 2.1.2.2). Catalysed by phosphoribosylglycinamide formyltransferase 1: Lcho_0740.
* 10-Formyltetrahydrofolate => Tetrahydrofolate. 10-Formyltetrahydrofolate + H2O <=> Formate + Tetrahydrofolate (R00944, EC 3.5.1.10). Catalysed by formyltetrahydrofolate deformylase: Lcho_0174, Lcho_1303, Lcho_3290.
* 10-Formyltetrahydrofolate <=> Tetrahydrofolate. 10-Formyltetrahydrofolate + 5'-Phosphoribosylglycinamide <=> Tetrahydrofolate + 5'-Phosphoribosyl-N-formylglycinamide (R04325, EC 2.1.2.2). Catalysed by phosphoribosylglycinamide formyltransferase 1: Lcho_0740.
* 10-Formyltetrahydrofolate <=> Tetrahydrofolate. 10-Formyltetrahydrofolate + 1-(5'-Phosphoribosyl)-5-amino-4-imidazolecarboxamide <=> Tetrahydrofolate + 1-(5'-Phosphoribosyl)-5-formamido-4-imidazolecarboxamide (R04560, EC 2.1.2.3). Catalysed by phosphoribosylaminoimidazolecarboxamide formyltransferase / IMP cyclohydrolase: Lcho_0532.
* Folate => Tetrahydrofolate. Tetrahydrofolate + 2 NAD+ <=> Folate + 2 NADH + 2 H+ (R00937, EC 1.5.1.3). Catalysed by dihydrofolate reductase: Lcho_1259.
* Folate => Tetrahydrofolate. Tetrahydrofolate + 2 NADP+ <=> Folate + 2 NADPH + 2 H+ (R00940, EC 1.5.1.3). Catalysed by dihydrofolate reductase: Lcho_1259.
* Folate <=> Dihydrofolate. Dihydrofolate + NAD+ <=> Folate + NADH + H+ (R02235, EC 1.5.1.3). Catalysed by dihydrofolate reductase: Lcho_1259.
* Folate <=> Dihydrofolate. Dihydrofolate + NADP+ <=> Folate + NADPH + H+ (R02236, EC 1.5.1.3). Catalysed by dihydrofolate reductase: Lcho_1259.

[Other genes on the map]
* Lcho_1559: glycine dehydrogenase [K00281; EC 1.4.4.2]
* Lcho_1648: dihydrolipoamide dehydrogenase [K00382; EC 1.8.1.4]
* Lcho_2881: dihydrolipoamide dehydrogenase [K00382; EC 1.8.1.4]
* Lcho_1560: glycine cleavage system H protein [K02437]

[Modules complete in this genome]
* Tetrahydrofolate biosynthesis, GTP => THF (M00126)
* Glycine cleavage system (M00621)
